Organism: Paenisporosarcina cavernae. Proteins placed by automatic annotation (unreviewed entries).

Member: glycerol-3-phosphate dehydrogenase [NAD(P)(+)] (EC 1.1.1.94); glycerol-3-phosphate dehydrogenase (NAD(+)) (EC 1.1.1.8). Genes: gpsA (D3873_05580, A0A385YWY6)
  sn-glycerol 3-phosphate + NAD(+) = dihydroxyacetone phosphate + NADH + H(+) [RHEA:11092]
  sn-glycerol 3-phosphate + NADP(+) = dihydroxyacetone phosphate + NADPH + H(+) [RHEA:11096]
Member: heptaprenylglyceryl phosphate synthase (EC 2.5.1.n9). Genes: pcrB (D3873_10740, A0A385YXW3)
  sn-glycerol 1-phosphate + all-trans-heptaprenyl diphosphate = 3-heptaprenyl-sn-glycero-1-phosphate + diphosphate [RHEA:33495]

Pathway: glycerophospholipid metabolism (membrane lipid metabolism) in Paenisporosarcina cavernae.
